Mesoplasma florum GF1
=====================

Carbohydrate-active enzymes of this genome, by CAZy family (locus or protein name [GenBank protein]).
Taxonomy ID: 2151
Lineage: cellular organisms; Bacteria; Bacillati; Mycoplasmatota; Mollicutes; Entomoplasmatales; Entomoplasmataceae; Mesoplasma
Glycoside Hydrolases (GH) in 11 proteins; GlycosylTransferases (GT) in 1 proteins; Carbohydrate Esterases (CE) in 2 proteins

GH1
  CQZ69_02340 [ATI73388.1]
  CQZ69_00065 [ATI72967.1]
  CQZ69_00185 [ATI72991.1]
  CQZ69_00080 [ATI72970.1]
  CQZ69_00055 [ATI72965.1]
GH13
  CQZ69_02750 [ATI73464.1]
GH29
  CQZ69_01600 [ATI73255.1]
GH32
  CQZ69_02940 [ATI73491.1]
  CQZ69_02880 [ATI73480.1]
GH170
  CQZ69_01605 [ATI73256.1]
  CQZ69_00040 [ATI72962.1]
GTnc
  CQZ69_03145 [ATI73532.1]
CE4
  CQZ69_03095 [ATI73522.1]
CE9
  CQZ69_03615 (NagA) [ATI73624.1]